Lisdexamfetamine Dopamine Reuptake Inhibitor Action Pathway (SMP0126990, PW128608)

Organism: Homo sapiens
Category: Drug Action

Reactions among these elements:
1. Adenosine triphosphate => Pyrophosphate + cAMP; catalyst: Adenylate Cyclase  (ADCY10)
2. L-Tyrosine => L-Dopa; catalyst: Tyrosine 3-monooxygenase (TH)
3. L-Dopa => Dopamine + Carbon dioxide; catalyst: Aromatic-L-amino-acid decarboxylase (DDC)

Proteins:
cAMP-dependent protein kinase type II-beta regulatory subunit (PRKAR2B, P31323); D(4) dopamine receptor (DRD4, P21917); cAMP-dependent protein kinase catalytic subunit alpha (PRKACA, P17612); cAMP-dependent protein kinase catalytic subunit beta (PRKACB, P22694); cAMP-dependent protein kinase type I-alpha regulatory subunit (PRKAR1A, P10644); cAMP-dependent protein kinase catalytic subunit gamma (PRKACG, P22612); cAMP-dependent protein kinase type I-beta regulatory subunit (PRKAR1B, P31321); cAMP-dependent protein kinase type II-alpha regulatory subunit (PRKAR2A, P13861); Guanine nucleotide-binding protein G(I)/G(S)/G(T) subunit beta-1 (GNB1, P62873); Adenylate cyclase type 10 (ADCY10, Q96PN6); Sodium-dependent dopamine transporter (SLC6A3, Q01959); Synaptic vesicular amine transporter (SLC18A2, Q05940); Voltage-dependent calcium channel subunit alpha-2/delta-1 (CACNA2D1, P54289); Voltage-dependent calcium channel subunit alpha-2/delta-2 (CACNA2D2, Q9NY47); Voltage-dependent N-type calcium channel subunit alpha-1B (CACNA1B, Q00975); Tyrosine 3-monooxygenase (TH, P07101); Aromatic-L-amino-acid decarboxylase (DDC, P20711); Guanine nucleotide-binding protein G(i) subunit alpha-1 (GNAI1, P63096); DOPamine receptor

Genes in the diagram:
GNG2

Compounds and other labels in the diagram:
Activation; Adenosine triphosphate; Calcium; Carbon dioxide; Dopamine; Inhibition; L-Dopa; L-Tyrosine; Lisdexamfetamine; Magnesium; Pyridoxal 5'-phosphate

Description:
Lisdexamfetamine, known commonly as Vyvanse, is a prodrug of amphetamine paired with lysine and used mainly for treating ADHD and binge eating disorders. The drug was engineered to be abuse-resistant with a delayed release. ADHD is caused by an abnormality in the dopamine transporter gene (DAT1), the D4 receptor gene (DRD-4), and/or the D2 receptor gene. It has also been found to affect the alpha-2A adrenergic receptor in the prefrontal cortex. This abnormality makes it harder for dopamine and norepinephrine to bind to the receptors. These receptors regulate attention, movement, and impulsivity so a defeciency in the regulation of those systems causes ADHD. Lisdexamfetamine blocks the reuptake transporters of dopamine and norepinephrine, which prolongs their duration in the synapse to bind more readily to the receptors. Since it works in the brain, Lisdexamfetamine crosses the blood-brain barrier through diffusion. Dopamine is synthesized in the ventral tegmental area of the brain from tyrosine being synthesized into L-dopa by the enzyme Tyrosine 3-monooxygenase . L-Dopa is then synthesized into dopamine with the enzyme aromatic-L-amino-acid decarboxylase. Dopamine then travels to the prefrontal cortex, which is released into the synapse when the neuron is stimulated and fires. Lisdexamfetamine binds to the sodium-dependent dopamine transporter, which prevents dopamine from re-entering the presynaptic neuron. The dopamine then binds to Dopamine D4 receptors on the postsynaptic membrane. The dopamine D4 receptor activates the Gi protein cascade, which inhibits adenylate cyclase. This prevents adenylate cyclase from catalyzing ATP into cAMP. The low concentration of cAMP is unable to activate protein kinase A, which prevents or lowers neuronal excitability. It is unknown how exactly this helps with ADHD, but it is speculated to help by regulating attention, movement, and impulsivity to a greater degree. Other dopamine and norepinephrine receptors are likely also involved, but the main receptors complicit in ADHD are the dopamine D4 receptor and the alpha-2A adrenergic receptor. This helps people with ADHD to sustain attention and working memory.

References:
PMID 2887169, PMID 2882428, PMID 2888085, PMID 2590185, PMID 1612608, PMID 1540578, PMID 11423534, PMID 11932268, PMID 12609998, PMID 8095030, PMID 8245983, PMID 7905859, PMID 1359373, PMID 1406597, PMID 8302271, PMID 1309651